Organism: Brassica rapa
Source: MapMan bin assignment (PLAZA 5.0)

Genes assigned to this bin (4):
BraA05t20826Z, BraA05t22128Z, BraA06t23425Z, BraA08t32286Z

MapMan bin: Cellular respiration > oxidative phosphorylation > cytochrome c reductase complex > peptidase component MPP heterodimer > subunit alpha
Identifier: 2.4.3.3.1
Parent bin: Cellular respiration > oxidative phosphorylation > cytochrome c reductase complex > peptidase component MPP heterodimer
